MapMan bin: Protein biosynthesis > ribosome biogenesis > large ribosomal subunit (LSU) > LSU proteome > component RPL13a
Species: Medicago truncatula
Database: MapMan bin assignment (PLAZA 5.0)
Identifier: 17.1.2.1.14
Parent bin: Protein biosynthesis > ribosome biogenesis > large ribosomal subunit (LSU) > LSU proteome

Genes assigned to this bin (3):
- Medtr7g057770
- Medtr5g083790
- Medtr1g023590
